Type IX secretion/gliding motility system in Leeuwenhoekiella palythoae F5

Genome GCF_020310025.1 (Bacteroidota); 16 of 17 orthologous groups present.

- PorK, Type IX secretion system/gliding motility periplasmic component PorK/GldK, forms PorK-PorN ring (COG6063): LDL79_RS10835 (WP_167596199.1, 457 aa)
- PorL, Type IX secretion system/gliding motility motor stator component PorL/GldL (COG6064): LDL79_RS10840 (WP_072984292.1, 212 aa)
- PorM, Type IX secretion system/gliding motility motor rotor component PorM/GldM (COG6065): LDL79_RS10845 (WP_225597717.1, 510 aa)
- PorN, Type IX secretion system/gliding motility periplasmic component PorN/GldN, forms PorK-PorN ring (COG6066): LDL79_RS10850 (WP_225597718.1, 296 aa)
- PorP, Outer membrane porin, includes type IX secretion system component PorP/SprF (COG6067): LDL79_RS00330 (WP_225598692.1, 314 aa), LDL79_RS03115 (WP_225599127.1, 314 aa), LDL79_RS05180 (WP_225599930.1, 331 aa), LDL79_RS05955 (WP_072980500.1, 314 aa), LDL79_RS12165 (WP_072984424.1, 307 aa)
- PorQ, Type IX secretion system outer membrane component PorQ (COG6068): LDL79_RS00715 (WP_225598771.1, 339 aa), LDL79_RS03750 (WP_225599209.1, 356 aa)
- PorT, Type IX secretion system outer membrane porin PorT/SprT, contains beta-barrel domain (COG6069): LDL79_RS00810 (WP_072982643.1, 200 aa), LDL79_RS00815 (WP_009779815.1, 200 aa), LDL79_RS05490 (WP_225599462.1, 234 aa), LDL79_RS12245 (WP_225597881.1, 233 aa), LDL79_RS14670 (WP_072979312.1, 195 aa)
- PorU, Type IX secretion system sortase component PorU (COG6070): LDL79_RS11100 (WP_225597733.1, 1299 aa)
- PorV, Type IX secretion system outer membrane component PorV/LptO (COG6071): LDL79_RS11105 (WP_225597734.1, 390 aa)
- PorW, Type IX secretion system component PorW/SprE, contains TPR repeats (COG6072): LDL79_RS06955 (WP_225599686.1, 853 aa)
- Plug, Type IX secretion system periplasmic plug component (COG6074): LDL79_RS12310 (WP_225597892.1, 419 aa)
- PorX, Response regulator PorX of type IX secretion system, combines REC and PglZ domains (COG6076): LDL79_RS16305 (WP_225598503.1, 517 aa)
- SprA, Type IX secretion system outer membrane translocon component Sov/SprA (COG6073): LDL79_RS05305 (WP_225599437.1, 2413 aa)
- SprB, Cell surface protein, contains SprB repeat of type IX secretion system (COG6075): LDL79_RS03120 (WP_225599128.1, 8073 aa)
- CTD-A, Type IX system secreted protein, contains C-terminal sorting domain type A (COG6083): LDL79_RS00590 (WP_072982579.1, 197 aa), LDL79_RS06590 (WP_225599623.1, 1005 aa), LDL79_RS07845 (WP_225599820.1, 757 aa), LDL79_RS15275 (WP_225598337.1, 656 aa)
- CTD-B, Type IX system secreted protein, contains C-terminal sorting domain type B (COG6085): LDL79_RS00325 (WP_225598691.1, 1232 aa), LDL79_RS01830 (WP_225598941.1, 828 aa), LDL79_RS03120 (WP_225599128.1, 8073 aa), LDL79_RS05950 (WP_225599528.1, 10755 aa), LDL79_RS06530 (WP_225599615.1, 1353 aa), LDL79_RS12160 (WP_225597873.1, 3297 aa), LDL79_RS12355 (WP_225597898.1, 695 aa), LDL79_RS14010 (WP_225598153.1, 906 aa)
Not found in this genome: CTD-C (COG6086)
